# Myb
Organism: Mus musculus (translated from human by orthology)
Evidence: text mining, prediction, high-throughput screens or automatic expansion of pathway diagrams; not curated as such by hand
Identifier: P06876
Protein name: Transcriptional activator Myb

Text-mined or predicted regulation:
- Phosphorylation at Ser11 by Csnk1e [KEA; PMID 17570479]